One subsystem of 2714358.3 (emmamglass/ProbioticsAndWomensHealth), a genome-scale metabolic model of Pusillibacter faecalis: 23 reactions and 40 genes.
The model file names no subsystems; reactions are grouped by the subsystem or pathway that their identifiers have in BiGG, VMH, KEGG or MetaCyc, so a group may be only a fragment of its pathway.
Identifiers like capr:EQM14_04695 are KEGG genes, often of other species, which seem to stand in for this genome's matching genes.

reaction | equation | compartment | EC | gene rule | PMID
Phosphoglycerate Dehydrogenase | 3-Phosphoglycerate + NAD <=> 3-Phosphonooxypyruvate + NADH + H+ | cytosol | 1.1.1.95 | capr:EQM14_04695 or obj:EIO64_11945 or obj:EIO64_03245 or selt:BCS37_10080 or spoa:EQM13_05495 or play:DNR44_005415 or pnp:IJ22_43690 | -
3Php Transaminase | 2-Oxoglutarate + phosphoserine <=> L-Glutamate + 3-Phosphonooxypyruvate | cytosol | 2.6.1.52 | obj:EIO64_03240 | -
Rxn0-5234.M.Chlamyexp.L-Allo-Threonine | L-Allothreonine <=> Glycine + Acetaldehyde | cytosol | 4.1.2.48, 4.1.2.49, 4.1.2.5 | obj:EIO64_00035 | -
Threonine Aldolase | L-Threonine <=> Glycine + Acetaldehyde | cytosol | 4.1.2.5 | obj:EIO64_00035 | -
Glycine-Cleavage Complex (Lipoylprotein), Mitochondrial | Glycine + H+ + Lipoylprotein <=> S-Aminomethyldihydrolipoylprotein + CO2 | cytosol | 1.4.4.2 | ova:OBV_38940 or lacy:A4V08_18415 | -
S-Aminomethyldihydrolipoylprotein:(6S)-Tetrahydrofolate Aminomethyltransferase (Ammonia-Forming) | Tetrahydrofolate + S-Aminomethyldihydrolipoylprotein <=> NH3 + 5-10-Methylenetetrahydrofolate + Dihydrolipolprotein | cytosol | 2.1.2.10 | ova:OBV_38960 | -
5,10-Methylenetetrahydrofolate:glycine hydroxymethyltransferase | L-Serine + Tetrahydrofolate <=> H2O + Glycine + 5-10-Methylenetetrahydrofolate | cytosol | 2.1.2.1 | ova:OBV_15680 | -
dihydrolipoylprotein:NAD+ oxidoreductase | Dihydrolipolprotein + NAD <=> Lipoylprotein + NADH + H+ | cytosol | 1.8.1.4 | obj:EIO64_11530 or tpz:Tph_c17180 or ova:OBV_38920 | -
L-O-Phosphoserine phosphohydrolase | phosphoserine + H2O => Phosphate + L-Serine | cytosol | 3.1.3.3 | obj:EIO64_17430 | -
L-Serine Ammonia-Lyase | L-Serine => NH3 + Pyruvate | cytosol | 4.2.1.13, 4.3.1.17, 4.3.1.19 | mbj:KQ51_01006 or paen:P40081_17495 or gfe:Gferi_03370 | -
Tryptophan Synthase | L-Serine + Indoleglycerol phosphate <=> H2O + L-Tryptophan + Glyceraldehyde3-phosphate | cytosol | 4.2.1.20 | obj:EIO64_01680 | -
ATP:L-homoserine O-phosphotransferase | L-Homoserine + ATP => O-Phospho-L-homoserine + ADP + H+ | cytosol | 2.7.1.39 | obj:EIO64_17430 | -
O-Phospho-L-homoserine phospho-lyase (adding water) | H2O + O-Phospho-L-homoserine => Phosphate + L-Threonine | cytosol | 4.2.3.1, 4.2.99.2 | obj:EIO64_01110 or obj:EIO64_16375 | -
Aspartate Kinase | ATP + L-Aspartate <=> 4-Phospho-L-aspartate + ADP | cytosol | 2.7.2.4 | obj:EIO64_17125 | -
Aspartate-Semialdehyde Dehydrogenase | NADPH + H+ + 4-Phospho-L-aspartate <=> L-Aspartate4-semialdehyde + NADP + Phosphate | cytosol | 1.2.1.11 | kci:CKCE_0405 or ova:OBV_22250 | -
Homoserine Dehydrogenase | NAD + L-Homoserine <=> NADH + H+ + L-Aspartate4-semialdehyde | cytosol | 1.1.1.3 | ova:OBV_21540 | -
Homoserine Dehydrogenase | NADP + L-Homoserine <=> NADPH + H+ + L-Aspartate4-semialdehyde | cytosol | 1.1.1.3 | ova:OBV_21540 | -
Creatine amidinohydrolase | Creatine + H2O => Urea + Sarcosine | cytosol | 3.5.3.3 | rxy:Rxyl_0461 or djj:COP05_06865 or mamo:A6B35_32655 | -
SARCOX-RXN | Sarcosine + H2O + O2 => Formaldehyde + H2O2 + Glycine | cytosol | 1.5.3.1 | tbs:A3L01_07470 or aft:BBF96_03195 or dmi:Desmer_3093 or psyt:DSAG12_02398 or cbol:CGC65_17035 or phy:AJ81_06040 | -
R09800 | Ectoine + H2O <=> (2S)-2-acetamido-4-aminobutanoate | cytosol | 3.5.4.44 | gst:HW35_17680 or gfe:Gferi_03360 | -
N2-acetyl-L-2,4-diaminobutanoate amidohydrolase | (2S)-2-acetamido-4-aminobutanoate + H2O <=> L-2,4-Diaminobutyrate + Acetate | cytosol | 3.5.1.-, 3.5.1.125 | bprs:CK3_07620 | -
D-Glycerate Dehydrogenase | NADP + Glycerate <=> Hydroxypyruvate + NADPH + H+ | cytosol | 1.1.1.79, 1.1.1.81 | rgi:RGI145_06990 | -
D-Glycerate Dehydrogenase | NAD + Glycerate <=> NADH + H+ + Hydroxypyruvate | cytosol | 1.1.1.26, 1.1.1.29, 1.1.1.81 | rgi:RGI145_06990 | -

Genes: mbj:KQ51_01006, paen:P40081_17495, gfe:Gferi_03370, tbs:A3L01_07470, aft:BBF96_03195, dmi:Desmer_3093, psyt:DSAG12_02398, cbol:CGC65_17035, phy:AJ81_06040, capr:EQM14_04695, obj:EIO64_11945, obj:EIO64_03245, selt:BCS37_10080, spoa:EQM13_05495, play:DNR44_005415, pnp:IJ22_43690, obj:EIO64_00035, obj:EIO64_17430, obj:EIO64_11530, tpz:Tph_c17180, ova:OBV_38920, obj:EIO64_17125, rxy:Rxyl_0461, djj:COP05_06865, mamo:A6B35_32655, ova:OBV_38940, lacy:A4V08_18415, bprs:CK3_07620, ova:OBV_15680, gst:HW35_17680, gfe:Gferi_03360, obj:EIO64_01110, obj:EIO64_16375, rgi:RGI145_06990, obj:EIO64_01680, obj:EIO64_03240, kci:CKCE_0405, ova:OBV_22250, ova:OBV_21540, ova:OBV_38960

Subsystem: Glycine, serine and threonine metabolism